Pathway: O-Antigen nucleotide sugar biosynthesis - Chenopodium quinoa (quinoa)
KEGG pathway cqi00541
Organism: Chenopodium quinoa (quinoa) (Eukaryotes > Plants > Eudicots > Goosefoot family)
Derived from the reference map by orthology, which does not show that the pathway is active here.
Only part of this genome's gene assignments is listed here.
Class: Metabolism > Glycan biosynthesis and metabolism

[GDP-L-Fuc biosynthesis, GDP-Man => GDP-L-Fuc (module M01016, complete in this genome)]
(1) GDP-mannose => GDP-4-dehydro-6-deoxy-D-mannose. GDP-mannose <=> GDP-4-dehydro-6-deoxy-D-mannose + H2O (R00888, EC 4.2.1.47). Catalysed by GDPmannose 4,6-dehydratase: 110702183, 110720419.
(2) GDP-4-dehydro-6-deoxy-D-mannose => GDP-L-fucose. GDP-L-fucose + NADP+ <=> GDP-4-dehydro-6-deoxy-D-mannose + NADPH + H+ (R05692, EC 1.1.1.271). Catalysed by GDP-L-fucose synthase: 110715805, 110721885.

[UDP-L-Rha biosynthesis, UDP-Glc => UDP-L-Rha (module M01021, complete in this genome)]
(1) UDP-glucose => UDP-4-dehydro-6-deoxy-D-glucose. Reaction R00293.
(2) UDP-4-dehydro-6-deoxy-D-glucose <=> UDP-4-keto-rhamnose (R08704, EC 1.1.1.-, 5.1.3.-). Catalysed by 3,5-epimerase/4-reductase: 110702522.
(3) UDP-4-keto-rhamnose => UDP-L-rhamnose. UDP-4-keto-rhamnose + NADPH + H+ <=> UDP-L-rhamnose + NADP+ (R08705, EC 1.1.1.-). Catalysed by 3,5-epimerase/4-reductase: 110702522.

[Further reactions]
  D-Mannose 1-phosphate <=> GDP-mannose. GTP + D-Mannose 1-phosphate <=> Diphosphate + GDP-mannose (R00885, EC 2.7.7.13). Catalysed by mannose-1-phosphate guanylyltransferase: 110684713, 110686718, 110700463, 110715308, 110722297, 110724889, 110733338.
  D-Glucose 1-phosphate <=> UDP-glucose. UTP + D-Glucose 1-phosphate <=> Diphosphate + UDP-glucose (R00289, EC 2.7.7.64, 2.7.7.9). Catalysed by UTP--glucose-1-phosphate uridylyltransferase: 110681806, 110708270; UDP-sugar pyrophosphorylase: 110725744.

[Modules complete in this genome]
  GDP-L-Fuc biosynthesis, GDP-Man => GDP-L-Fuc (M01016)
  UDP-L-Rha biosynthesis, UDP-Glc => UDP-L-Rha (M01021)
